Trehalose biosynthesis in Aeromicrobium fastidiosum

Class: Glycan biosynthesis. Proteins placed by automatic annotation (unreviewed entries).

Member: trehalose-phosphatase (EC 3.1.3.12). Genes: otsB (ESP62_000630, A0A641AQG0)
  alpha,alpha-trehalose 6-phosphate + H2O = alpha,alpha-trehalose + phosphate [RHEA:23420]
Other members. Genes: treZ (ESP62_017645, A0A641AI37)
